Organism: Ananas comosus

Inferred computationally, by protein orthology, from the curated rice pathway; names of forms and residue numbers follow that pathway's proteins.

Steps, following the curated links (steps without a link are placed after those that make their inputs):

Reaction 1: Phenylalanine ammonia-lyase
Inputs: L-Phe
Outputs: NH3 + trans-cinnamate
Compartment: cytosol
Enzyme or catalyst: Homologues of phenylalanine ammonia-lyase (LOC_OS04G43760.1), phenylalanine ammonia-lyase activity (EC 4.3.1.24)
Where:
  L-Phe = L-phenylalanine zwitterion
  trans-cinnamate = trans-cinnamic acid
  Homologues of phenylalanine ammonia-lyase (LOC_OS04G43760.1) = any of Aco013943.1.path1, LOC109729001, Aco007727.1.path1, Aco006987.1.path1, Aco027752.1.path1
Follows, from another pathway: aromatic amino acid transferase
Followed by: step 2

Reaction 2: Trans-cinnamate 4-monooxygenase
Inputs: trans-cinnamate + O2 + NADPH + H+
Outputs: H2O + NADP+ + 4-coumarate
Compartment: cytosol
Enzyme or catalyst: Homologues of cytochrome P450 (LOC_OS05G25640.1), trans-cinnamate 4-monooxygenase activity (EC 1.14.14.91)
Where:
  4-coumarate = trans-4-coumaric acid
  Homologues of cytochrome P450 (LOC_OS05G25640.1) = any of LOC109708631, Aco011150.1.path1

Reaction 3: ferulate+coenzyme A+ATP->feruloyl-CoA+AMP+diphosphate
Inputs: ATP + CoA-SH + ferulate
Outputs: AMP + PPi + feruloyl-CoA
Compartment: cytosol
Enzyme or catalyst: LOC109720819, CoA-ligase activity
Where:
  CoA-SH = coenzyme A(4-)
  ferulate = trans-ferulic acid
  feruloyl-CoA = trans-feruloyl-CoA

Reaction 4: caffeate+coenzyme A+ATP->caffeoyl-CoA+AMP+diphosphate
Inputs: ATP + CoA-SH + caffeate
Outputs: AMP + PPi + caffeoyl-CoA
Compartment: cytosol
Enzyme or catalyst: LOC109720819, CoA-ligase activity
Where:
  caffeate = cis-caffeic acid

Genes (8): Aco006987.1.path1, Aco007727.1.path1, Aco011150.1.path1, Aco013943.1.path1, Aco027752.1.path1, LOC109708631, LOC109720819, LOC109729001

Pathway: Suberin biosynthesis
Plant Reactome R-ACO-1119418; GO: suberin biosynthetic process (GO:0010345)

Part of: Secondary metabolism